Protein modification > phosphorylation > TKL protein kinase superfamily > LRR-X protein kinase families > protein kinase (LRR-Xb)
Spirodela polyrhiza, MapMan bin assignment (PLAZA 5.0)

Identifier: 18.4.1.10.2
Parent bin: Protein modification > phosphorylation > TKL protein kinase superfamily > LRR-X protein kinase families

Genes assigned to this bin (9):
- Spipo0G0037300
- Spipo12G0024900
- Spipo14G0003200
- Spipo1G0049700
- Spipo21G0015200
- Spipo2G0092400
- Spipo4G0050100
- Spipo8G0004800
- Spipo9G0040600
